Murein Recycling in Lactobacillus nasuensis JCM 17158
Subsystem of EMBL GEMs Lactobacillus nasuensis JCM 17158, a genome-scale metabolic model of Lactobacillus nasuensis JCM 17158. It holds 6 reactions and 1 gene.
The model file names no subsystems; reactions are grouped by the subsystem or pathway that their identifiers have in BiGG, VMH, KEGG or MetaCyc, so a group may be only a fragment of its pathway.

- Two linked disacharide tetrapeptide murein units (uncrosslinked, middle of chain) → 2 N-Acetyl-D-glucosamine(anhydrous)N-Acetylmuramyl-tetrapeptide in the periplasm. Murein lytic transglycosylase (murein4p4p) (periplasm), no gene assigned.
- N-Acetyl-D-glucosamine(anhydrous)N-Acetylmuramyl-tetrapeptide + H2O → L-alanine-D-glutamate-meso-2,6-diaminoheptanedioate-D-alanine + N-Acetyl-D-glucosamine(anhydrous)N-Acetylmuramic acid in the periplasm. N-Acetyl-D-glucosamine(anhydrous)N-Acetylmuramyl-tetrapeptide amidase (periplasm), no gene assigned.
- N-Acetyl-D-glucosamine(anhydrous)N-Acetylmuramic acid [periplasm] + H+ [periplasm] → N-Acetyl-D-glucosamine(anhydrous)N-Acetylmuramic acid [cytosol] + H+ [cytosol]. GlcNAc-anhMurNAc transport in via proton symport (periplasm), no gene assigned.
- N-Acetyl-D-glucosamine(anhydrous)N-Acetylmuramic acid + H2O → N-Acetyl-D-glucosamine + 1,6-anhydrous-N-Acetylmuramate in the cytosol. N-Acetyl-D-glucosamine(anhydrous)N-Acetylmuramyl beta -1,4-N-acetylglucosaminidase, encoded by WP_056950045.1.
- N-Acetyl-D-glucosamine + ATP → N-Acetyl-D-glucosamine 6-phosphate + ADP + H+ in the cytosol. N-acetylglucosamine kinase (EC 2.7.1.59), no gene assigned.
- 1,6-anhydrous-N-Acetylmuramate + ATP + H2O → N-acetylmuramate 6-phosphate + ADP + H+ in the cytosol. 1,6-anhydrous-N-Acetylmuramate kinase, no gene assigned.